EMBL GEMs Aureimonas jatrophae L7 484 KACC 16230 DSM 25025: Tyrosine, Tryptophan, and Phenylalanine Metabolism
Organism: Aureimonas jatrophae L7 484 KACC 16230 DSM 25025
19 reactions and 28 genes.
The model file names no subsystems; reactions are grouped by the subsystem or pathway that their identifiers have in BiGG, VMH, KEGG or MetaCyc, so a group may be only a fragment of its pathway.

1. 3-deoxy-D-arabino-heptulosonate 7-phosphate synthetase (DDPA), EC 2.5.1.54
   D-Erythrose 4-phosphate + H2O + Phosphoenolpyruvate => 2-Dehydro-3-deoxy-D-arabino-heptonate 7-phosphate + Phosphate  (cytosol)
   Genes: WP_090671774.1

2. 3-dehydroquinate synthase (DHQS), EC 4.2.3.4
   2-Dehydro-3-deoxy-D-arabino-heptonate 7-phosphate => 3-Dehydroquinate + Phosphate  (cytosol)
   Genes: WP_090673447.1

3. 3-dehydroquinate dehydratase, irreversible (DHQTi), EC 4.2.1.10
   3-Dehydroquinate => 3-Dehydroshikimate + H2O  (cytosol)
   Genes: WP_090668536.1

4. Shikimate dehydrogenase (SHK3Dr), EC 1.1.1.282
   3-Dehydroshikimate + H+ + NADPH <=> NADP+ + Shikimate  (cytosol)
   Genes: WP_090675113.1 or WP_090675640.1 or WP_090676784.1

5. Shikimate kinase (SHKK), EC 2.7.1.71
   ATP + Shikimate => ADP + H+ + Shikimate 5-phosphate  (cytosol)
   Genes: WP_090673444.1

6. 3-phosphoshikimate 1-carboxyvinyltransferase (PSCVT), EC 2.5.1.19
   Phosphoenolpyruvate + Shikimate 5-phosphate <=> 5-O-(1-Carboxyvinyl)-3-phosphoshikimate + Phosphate  (cytosol)
   Genes: WP_090675031.1

7. Chorismate synthase (CHORS), EC 4.2.3.5
   5-O-(1-Carboxyvinyl)-3-phosphoshikimate => Chorismate + Phosphate  (cytosol)
   Genes: WP_090672008.1

8. Anthranilate synthase (ANS), EC 4.1.3.27
   Chorismate + L-Glutamine => Anthranilate + L-Glutamate + H+ + Pyruvate  (cytosol)
   Genes: WP_090669934.1 or WP_090675791.1

9. Anthranilate phosphoribosyltransferase (ANPRT), EC 2.4.2.18
   Anthranilate + 5-Phospho-alpha-D-ribose 1-diphosphate => Diphosphate + N-(5-Phospho-D-ribosyl)anthranilate  (cytosol)
   Genes: WP_090669934.1 or WP_090672473.1

10. Phosphoribosylanthranilate isomerase (irreversible) (PRAIi), EC 5.3.1.24
   N-(5-Phospho-D-ribosyl)anthranilate => 1-(2-Carboxyphenylamino)-1-deoxy-D-ribulose 5-phosphate  (cytosol)
   Genes: WP_090673907.1

11. Indole-3-glycerol-phosphate synthase (IGPS), EC 4.1.1.48
   1-(2-Carboxyphenylamino)-1-deoxy-D-ribulose 5-phosphate + H+ => C'-(3-Indolyl)-glycerol 3-phosphate + CO2 + H2O  (cytosol)
   Genes: WP_090672471.1

12. Tryptophan synthase (indoleglycerol phosphate) (TRPS1), EC 4.2.1.20
   C'-(3-Indolyl)-glycerol 3-phosphate + L-Serine => Glyceraldehyde 3-phosphate + H2O + L-Tryptophan  (cytosol)
   Genes: WP_090673903.1 and WP_090673905.1

13. Tryptophan synthase (indoleglycerol phosphate) (TRPS3), EC 4.2.1.20
   C'-(3-Indolyl)-glycerol 3-phosphate => Glyceraldehyde 3-phosphate + Indole  (cytosol)
   Genes: WP_090673903.1

14. Tryptophan synthase (indole) (TRPS2), EC 4.2.1.20
   Indole + L-Serine => H2O + L-Tryptophan  (cytosol)
   Genes: WP_090673905.1

15. Phenylalanine transaminase (PHETA1), EC 2.6.1.9
   2-Oxoglutarate + L-Phenylalanine <=> L-Glutamate + Phenylpyruvate  (cytosol)
   Genes: WP_090668200.1 or WP_090670967.1 or WP_090671112.1 or WP_090673481.1 or WP_090674813.1 or WP_090675413.1 or WP_090676165.1 or WP_090676205.1 or WP_090676877.1

16. Tyrosine transaminase (TYRTA), EC 2.6.1.1, 2.6.1.5, 2.6.1.57
   2-Oxoglutarate + L-Tyrosine <=> 3-(4-Hydroxyphenyl)pyruvate + L-Glutamate  (cytosol)
   Genes: WP_090668200.1 or WP_090670967.1 or WP_090671112.1 or WP_090673481.1 or WP_090675413.1 or WP_090676165.1

17. Chorismate mutase (CHORM), EC 5.4.99.5
   Chorismate => Prephenate  (cytosol)
   Genes: WP_090676140.1

18. Prephenate dehydrogenase (PPND), EC 1.3.1.12
   NAD+ + Prephenate => 3-(4-Hydroxyphenyl)pyruvate + CO2 + NADH  (cytosol)
   Genes: WP_090673483.1 or WP_090675031.1 or WP_090676140.1

19. Prephenate dehydratase (PPNDH), EC 4.2.1.91
   H+ + Prephenate => CO2 + H2O + Phenylpyruvate  (cytosol)
   Genes: WP_090676476.1

Genes: WP_090669934.1, WP_090672473.1, WP_090675791.1, WP_090676140.1, WP_090672008.1, WP_090671774.1, WP_090673447.1, WP_090668536.1, WP_090672471.1, WP_090668200.1, WP_090670967.1, WP_090671112.1, WP_090673481.1, WP_090674813.1, WP_090675413.1, WP_090676165.1, WP_090676205.1, WP_090676877.1, WP_090673483.1, WP_090675031.1, WP_090676476.1, WP_090673907.1, WP_090675113.1, WP_090675640.1, WP_090676784.1, WP_090673444.1, WP_090673903.1, WP_090673905.1